Organism: Thermoanaerobacterium saccharolyticum JW/SL-YS485. Proteins placed by automatic annotation (unreviewed entries).

Sub-pathway: 7,8-dihydroneopterin triphosphate from GTP
Step 1 of 1: GTP cyclohydrolase I (EC 3.5.4.16). Genes: folE (Tsac_0957, I3VTX8)
  GTP + H2O = 7,8-dihydroneopterin 3'-triphosphate + formate + H(+) [RHEA:17473]

Pathway: 7,8-dihydroneopterin triphosphate biosynthesis (cofactor biosynthesis) in Thermoanaerobacterium saccharolyticum JW/SL-YS485.
